AMP biosynthesis via de novo pathway in Atopomonas hussainii

Class: Purine metabolism. Proteins placed by automatic annotation (unreviewed entries).

Sub-pathway: AMP from IMP
Step 1 of 2: adenylosuccinate synthase (EC 6.3.4.4). Genes: purA (SAMN05216214_11226, A0A1H7Q5U4)
  IMP + L-aspartate + GTP = N(6)-(1,2-dicarboxyethyl)-AMP + GDP + phosphate + 2 H(+) [RHEA:15753]
Step 2 of 2: adenylosuccinate lyase (EC 4.3.2.2). Genes: SAMN05216214_11474 (A0A1H7RAJ3)
  (2S)-2-[5-amino-1-(5-phospho-beta-D-ribosyl)imidazole-4-carboxamido]succinate = 5-amino-1-(5-phospho-beta-D-ribosyl)imidazole-4-carboxamide + fumarate [RHEA:23920]
  N(6)-(1,2-dicarboxyethyl)-AMP = fumarate + AMP [RHEA:16853]
